One subsystem of EMBL GEMs Rhizobium flavum YW14, a genome-scale metabolic model of Rhizobium flavum YW14: 14 reactions and 10 genes.
The model file names no subsystems; reactions are grouped by the subsystem or pathway that their identifiers have in BiGG, VMH, KEGG or MetaCyc, so a group may be only a fragment of its pathway.

1. Glucose 6-phosphate dehydrogenase, EC 1.1.1.49
   D-Glucose 6-phosphate + NADP+ ⇌ 6-phospho-D-glucono-1,5-lactone + H+ + NADPH  (cytosol)
   Genes: WP_077549100.1

2. 6-phosphogluconolactonase, EC 3.1.1.31
   6-phospho-D-glucono-1,5-lactone + H2O → 6-Phospho-D-gluconate + H+  (cytosol)
   Genes: WP_077549099.1

3. 6-phosphogluconate dehydratase, EC 4.2.1.12
   6-Phospho-D-gluconate → 2-Dehydro-3-deoxy-D-gluconate 6-phosphate + H2O  (cytosol)
   Genes: WP_077549189.1

4. 2-dehydro-3-deoxy-phosphogluconate aldolase, EC 4.1.2.55
   2-Dehydro-3-deoxy-D-gluconate 6-phosphate → Glyceraldehyde 3-phosphate + Pyruvate  (cytosol)
   Genes: WP_077549739.1

5. Transaldolase, EC 2.2.1.2
   Glyceraldehyde 3-phosphate + Sedoheptulose 7-phosphate ⇌ D-Erythrose 4-phosphate + D-Fructose 6-phosphate  (cytosol)
   Genes: WP_077549770.1

6. Sedoheptulose 1,7-bisphosphate D-glyceraldehyde-3-phosphate-lyase, EC 4.1.2.13
   Sedoheptulose 1,7-bisphosphate ⇌ Dihydroxyacetone phosphate + D-Erythrose 4-phosphate  (cytosol)
   Genes: WP_077549605.1

7. Transketolase, EC 2.2.1.1
   D-Erythrose 4-phosphate + D-Xylulose 5-phosphate ⇌ D-Fructose 6-phosphate + Glyceraldehyde 3-phosphate  (cytosol)
   Genes: WP_077549603.1

8. Transketolase, EC 2.2.1.1
   Alpha-D-Ribose 5-phosphate + D-Xylulose 5-phosphate ⇌ Glyceraldehyde 3-phosphate + Sedoheptulose 7-phosphate  (cytosol)
   Genes: WP_077549603.1

9. Phosphofructokinase (s7p), EC 2.7.1.11
   ATP + Sedoheptulose 7-phosphate → ADP + H+ + Sedoheptulose 1,7-bisphosphate  (cytosol)

10. Phosphogluconate dehydrogenase, EC 1.1.1.44
   6-Phospho-D-gluconate + NADP+ → CO2 + NADPH + D-Ribulose 5-phosphate  (cytosol)
   Genes: WP_077546467.1

11. Ribulose 5-phosphate 3-epimerase, EC 5.1.3.1
   D-Ribulose 5-phosphate ⇌ D-Xylulose 5-phosphate  (cytosol)
   Genes: WP_077546394.1

12. Ribose-5-phosphate isomerase, EC 5.3.1.6
   Alpha-D-Ribose 5-phosphate ⇌ D-Ribulose 5-phosphate  (cytosol)
   Genes: WP_077546421.1

13. Glucose 6 phosphate isomerase, EC 5.3.1.9
   D-Glucose 6-phosphate ⇌ Beta D glucose 6 phosphate  (cytosol)

14. Beta-D-Glucose-6-phosphate NADP+ 1-oxoreductase, EC 1.1.1.49
   NADP+ + Beta D glucose 6 phosphate → 6-phospho-D-glucono-1,5-lactone + H+ + NADPH  (cytosol)
   Genes: WP_077549100.1

Subsystem: Pentose phosphate pathway